Organism: Brevibacterium rongguiense. Proteins placed by automatic annotation (unreviewed entries).

Sub-pathway: L-seryl-tRNA(Sec) from L-serine and tRNA(Sec)
Step 1 of 1: serine--tRNA ligase (EC 6.1.1.11). Genes: serS (GSY69_10170, A0A6N9H8J6)
  tRNA(Sec) + L-serine + ATP = L-seryl-tRNA(Sec) + AMP + diphosphate + H(+) [RHEA:42580]
  tRNA(Ser) + L-serine + ATP = L-seryl-tRNA(Ser) + AMP + diphosphate + H(+) [RHEA:12292]

Sub-pathway: selenocysteinyl-tRNA(Sec) from L-seryl-tRNA(Sec) (bacterial route)
Step 1 of 1: L-seryl-tRNA(Sec) selenium transferase (EC 2.9.1.1). Genes: selA (GSY69_00725, A0A6N9H3E0)
  L-seryl-tRNA(Sec) + selenophosphate + H(+) = L-selenocysteinyl-tRNA(Sec) + phosphate [RHEA:22728]

Pathway: selenocysteinyl-tRNA(Sec) biosynthesis (aminoacyl-trna biosynthesis) in Brevibacterium rongguiense.
